A KEGG organism pathway
Organism: Pseudoalteromonas aliena (Prokaryotes > Bacteria > other Gammaproteobacteria > Pseudoalteromonas)
Derived from the reference map by orthology, which does not show that the pathway is active here.
Only part of this genome's gene assignments is listed here.

[Reaction sequence 1 (genes listed for only part of it)]
(1) D-Glucose 1-phosphate => dTDP-glucose. dTTP + D-Glucose 1-phosphate <=> Diphosphate + dTDP-glucose (R02328, EC 2.7.7.24). Catalysed by glucose-1-phosphate thymidylyltransferase: B0W48_06210.
(2) dTDP-glucose => dTDP-4-oxo-6-deoxy-D-glucose. dTDP-glucose <=> dTDP-4-oxo-6-deoxy-D-glucose + H2O (R06513, EC 4.2.1.46). Catalysed by dTDP-glucose 4,6-dehydratase: B0W48_06215.
(3) dTDP-4-oxo-6-deoxy-D-glucose => dTDP-4-dehydro-beta-L-rhamnose. Reaction R06514.
(4) dTDP-4-dehydro-beta-L-rhamnose => dTDP-L-rhamnose. Reaction R02777.

[Further reactions]
- D-Glucose 1-phosphate <=> D-Glucose 6-phosphate (R08639, EC 5.4.2.2). Catalysed by phosphoglucomutase: B0W48_17370.
- 1D-myo-Inositol 3-phosphate => myo-Inositol. 1D-myo-Inositol 3-phosphate + H2O <=> myo-Inositol + Orthophosphate (R01187, EC 3.1.3.25). Catalysed by myo-inositol-1(or 4)-monophosphatase: B0W48_10260.
- D-Glucose => D-Glucose 6-phosphate. ATP + D-Glucose <=> ADP + D-Glucose 6-phosphate (R00299, EC 2.7.1.2). Catalysed by glucokinase: B0W48_17195.

Name of this pathway: Streptomycin biosynthesis - Pseudoalteromonas aliena
KEGG pathway paln00521
Class: Metabolism > Biosynthesis of other secondary metabolites
